7-cyano-7-deazaguanine biosynthesis in Aureimonas flava

Class: Purine metabolism. Proteins placed by automatic annotation (unreviewed entries).

Member: 6-carboxytetrahydropterin synthase (EC 4.1.2.50). Genes: queD (D3218_18010, A0A3A1WGK7), D3218_06830 (A0A3A1WL43)
  7,8-dihydroneopterin 3'-triphosphate + H2O = 6-carboxy-5,6,7,8-tetrahydropterin + triphosphate + acetaldehyde + 2 H(+) [RHEA:27966]
Member: 7-carboxy-7-deazaguanine synthase (EC 4.3.99.3). Genes: queE (D3218_18015, A0A3A1WEU3)
  6-carboxy-5,6,7,8-tetrahydropterin + H(+) = 7-carboxy-7-carbaguanine + NH4(+) [RHEA:27974]
Member: 7-cyano-7-deazaguanine synthase (EC 6.3.4.20). Genes: queC (D3218_18005, A0A3A1WI17)
  7-carboxy-7-carbaguanine + NH4(+) + 2 ATP = 7-cyano-7-carbaguanine + 2 AMP + 2 diphosphate + 2 H(+) [RHEA:27982]
